# Oocyte meiosis - Crocodylus porosus (Australian saltwater crocodile)
KEGG pathway cpoo04114
Organism: Crocodylus porosus (Australian saltwater crocodile) (Eukaryotes > Animals > Reptiles > Crocodylia)
Projected from a reference pathway through KEGG orthologs, so not all of it need apply to this organism.
Class: Cellular Processes > Cell growth and death

During meiosis, a single round of DNA replication is followed by two rounds of chromosome segregation, called meiosis I and meiosis II. At meiosis I, homologous chromosomes recombine and then segregate to opposite poles, while the sister chromatids segregate from each other at meoisis II. In vertebrates, immature oocytes are arrested at the PI (prophase of meiosis I). The resumption of meiosis is stimulated by progesterone, which carries the oocyte through two consecutive M-phases (MI and MII) to a second arrest at MII. The key activity driving meiotic progression is the MPF (maturation-promoting factor), a heterodimer of CDC2 (cell division cycle 2 kinase) and cyclin B. In PI-arrested oocytes, MPF is initially inactive and is activated by the dual-specificity CDC25C phosphatase as the result of new synthesis of Mos induced by progesterone. MPF activation mediates the transition from the PI arrest to MI. The subsequent decrease in MPF levels, required to exit from MI into interkinesis, is induced by a negative feedback loop, where CDC2 brings about the activation of the APC (anaphase-promoting complex), which mediates destruction of cyclin B. Re-activation of MPF for MII requires re-accumulation of high levels of cyclin B as well as the inactivation of the APC by newly synthesized Emi2 and other components of the CSF (cytostatic factor), such as cyclin E or high levels of Mos. CSF antagonizes the ubiquitin ligase activity of the APC, preventing cyclin B destruction and meiotic exit until fertilization occurs. Fertilization triggers a transient increase in cytosolic free Ca2+, which leads to CSF inactivation and cyclin B destruction through the APC. Then eggs are released from MII into the first embryonic cell cycle.

Interactions and regulation (reference wiring, genes placed by orthology)
* Key: -> activation, -| inhibition, => induced expression, =| repressed expression, --- binding, -+- dissociation, ..> indirect effect, -/- lost interaction, ... state change.
* INS -> IGF1R
* IGF1 -> IGF1R
* Progesterone is linked to AR and AURKA (relation type not given)
* AURKA -> CPEB1 group (CPEB1, CPEB2, CPEB4, CPEB3) (phosphorylation)
* PRKACB -| CDC25C (phosphorylation)
* CDC25C -> CDK1 (dephosphorylation)
* PLK1 -> CPEB1 group (phosphorylation)
* MOS -> MAP2K1 (phosphorylation)
* MAP2K1 -> MAPK1 (phosphorylation)
* MAPK1 -> RPS6KA6 group (RPS6KA6, RPS6KA1, RPS6KA3, RPS6KA2) (phosphorylation)
* RPS6KA6 group -> BUB1 (phosphorylation)
* BUB1 -> MAD2L1/MAD1L1/MAD2L2
* BUB1 ..> SGO1
* MAD2L1/MAD1L1/MAD2L2 -| ANAPC1 group (ANAPC1, ANAPC2, CDC27, ANAPC4, ANAPC5, CDC16, ANAPC7, CDC23, ANAPC10, CDC26, ANAPC13, ANAPC16) (phosphorylation)
* SGO1 --- the complex of PPP2R5C group (PPP2R5C, PPP2R5D, PPP2R5A, PPP2R5E) + PPP2CA
* the complex of SPDYA + CDK1 -> CDC25C (phosphorylation)
* CALML6 group (CALML6, CALM1, CALML4, CALM2, 109315848 [CALM]) -> PPP3CA/PPP3CB/PPP3R1; CAMK2D/CAMK2A/CAMK2G
* PPP3CA/PPP3CB/PPP3R1 -> the complex of ANAPC1 group + CDC20 (dephosphorylation)
* the complex of ANAPC1 group + CDC20 -| PTTG1; CCNB1 (ubiquitination)
* PTTG1 -| ESPL1
* CAMK2D/CAMK2A/CAMK2G -| FBXO43; CDC25C (phosphorylation)
* FBXO43 -| CDC20
* the complex of RBX1/CUL1/SKP1 + FBXW11/BTRC -| FBXO5
* FBXO5 -| CDC20
* YWHAZ group (YWHAZ, YWHAQ, YWHAB, YWHAE, YWHAG, YWHAH) -+- CDC25C
* MAPK12 group (MAPK12, MAPK11, MAPK14, MAPK13) -> CDC25C (phosphorylation)
* PPP1CA/PPP1CB/109324600 [PPP1C] -> CDC25C (dephosphorylation)
* the complex of RBX1/CUL1/SKP1 + FBXW11/BTRC -| FBXO43
* CCNE1/CCNE2 -| ANAPC1 group (phosphorylation)
* PPP2CA -> FBXO43 (dephosphorylation)
* PLK1 -| FBXO43 (phosphorylation)
* the complex of RBX1/CUL1/SKP1 + FBXW11/BTRC -| FBXO43
* the complex of ANAPC1 group + CDC20 -| CCNB2 (ubiquitination)
* the complex of CDK1 + CCNB2 -> SLK; CDC25C; CPEB1 group (phosphorylation)
* SLK -> PLK1 (phosphorylation)
* PLK1 -> CDC25C (phosphorylation)
* the complex of ANAPC1 group + CDC20 -| CCNB2; PTTG1 (ubiquitination)
* the complex of CCNB1 + CDK1 -| FBXO43 (phosphorylation)

Genes
* INS (109320953): insulin [K04526]
* IGF1 (109316558): insulin-like growth factor I isoform X1 [K05459]
* IGF1R (109309154): insulin-like growth factor 1 receptor isoform X1 [K05087; EC 2.7.10.1]
* AR (109310816): androgen receptor [K08557]
* ADCY1 (109310610): adenylate cyclase type 1 [K08041; EC 4.6.1.1]
* ADCY2 (109314286): adenylate cyclase type 2 isoform X1 [K08042; EC 4.6.1.1]
* ADCY3 (109311539): adenylate cyclase type 3 [K08043; EC 4.6.1.1]
* ADCY5 (109322645): adenylate cyclase type 5 isoform X1 [K08045; EC 4.6.1.1]
* ADCY6 (109324447): adenylate cyclase type 6 [K08046; EC 4.6.1.1]
* ADCY7 (109310532): adenylate cyclase type 7 isoform X1 [K08047; EC 4.6.1.1]
* ADCY8 (109322048): adenylate cyclase type 8 [K08048; EC 4.6.1.1]
* ADCY9 (109313447): adenylate cyclase type 9 [K08049; EC 4.6.1.1]
* PRKACB (109307348): cAMP-dependent protein kinase catalytic subunit beta isoform X1 [K04345; EC 2.7.11.11]
* AURKA (109318774): aurora kinase A [K11481; EC 2.7.11.1]
* CPEB1 (109308830): cytoplasmic polyadenylation element-binding protein 1 isoform X1 [K02602]
* CPEB2 (109322161): cytoplasmic polyadenylation element-binding protein 2 isoform X1 [K02602]
* CPEB4 (109310023): cytoplasmic polyadenylation element-binding protein 4 isoform X1 [K02602]
* CPEB3 (109324176): cytoplasmic polyadenylation element-binding protein 3 isoform X1 [K02602]
* MOS (109324919): proto-oncogene serine/threonine-protein kinase mos [K04367; EC 2.7.11.1]
* MAP2K1 (109309197): dual specificity mitogen-activated protein kinase kinase 1 [K04368; EC 2.7.12.2]
* MAPK1 (109312999): mitogen-activated protein kinase 1 [K04371; EC 2.7.11.24]
* RPS6KA6 (109311055): ribosomal protein S6 kinase alpha-6 [K04373; EC 2.7.11.1]
* RPS6KA1 (109318635): ribosomal protein S6 kinase alpha-1 isoform X1 [K04373; EC 2.7.11.1]
* RPS6KA3 (109305989): ribosomal protein S6 kinase alpha-3 isoform X1 [K04373; EC 2.7.11.1]
* RPS6KA2 (109320045): ribosomal protein S6 kinase alpha-2 isoform X1 [K04373; EC 2.7.11.1]
* YWHAZ (109321065): 14-3-3 protein zeta/delta [K16197]
* YWHAQ (109312092): 14-3-3 protein theta [K16197]
* YWHAB (109313174): 14-3-3 protein beta/alpha [K16197]
* YWHAE (109317279): 14-3-3 protein epsilon [K06630]
* YWHAG (109316916): 14-3-3 protein gamma [K16198]
* YWHAH (109312845): 14-3-3 protein eta [K16198]
* SPDYA (109319807): speedy protein A [K08694]
* CDK1 (109312541): cyclin-dependent kinase 1 [K02087; EC 2.7.11.22, 2.7.11.23]
* MAPK12 (109315663): mitogen-activated protein kinase 12 isoform X1 [K04441; EC 2.7.11.24]
* MAPK11 (109315664): mitogen-activated protein kinase 11 [K04441; EC 2.7.11.24]
* MAPK14 (109317454): mitogen-activated protein kinase 14 [K04441; EC 2.7.11.24]
* MAPK13 (109317501): mitogen-activated protein kinase 13 [K04441; EC 2.7.11.24]
* 109324600: serine/threonine-protein phosphatase PP1-gamma catalytic subunit-like [K06269; EC 3.1.3.16]
* PPP1CA (109324617): serine/threonine-protein phosphatase PP1-alpha catalytic subunit [K06269; EC 3.1.3.16]
* PPP1CB (109319809): serine/threonine-protein phosphatase PP1-beta catalytic subunit [K06269; EC 3.1.3.16]
* SLK (109324060): STE20-like serine/threonine-protein kinase isoform X1 [K08836; EC 2.7.11.1]
* PLK1 (109314790): serine/threonine-protein kinase PLK1 [K06631; EC 2.7.11.21]
* CDC25C (109310259): M-phase inducer phosphatase 3 isoform X1 [K05867; EC 3.1.3.48]
* CCNB2 (109308968): G2/mitotic-specific cyclin-B2 isoform X1 [K21770]
* RBX1 (109316717): E3 ubiquitin-protein ligase RBX1 isoform X1 [K03868; EC 2.3.2.32]
* CUL1 (109313015): cullin-1 isoform X1 [K03347]
* SKP1 (109310090): S-phase kinase-associated protein 1 [K03094]
* FBXW11 (109309939): F-box/WD repeat-containing protein 11 isoform X1 [K03362]
* BTRC (109324068): F-box/WD repeat-containing protein 1A isoform X1 [K03362]
* FBXO5 (109320104): F-box only protein 5 [K10292]
* ANAPC1 (109316207): anaphase-promoting complex subunit 1 isoform X1 [K03348]
* ANAPC2 (109314112): anaphase-promoting complex subunit 2 [K03349]
* CDC27 (109319001): cell division cycle protein 27 homolog [K03350]
* ANAPC4 (109322218): anaphase-promoting complex subunit 4 [K03351]
* ANAPC5 (109312621): anaphase-promoting complex subunit 5 [K03352]
* CDC16 (109306281): cell division cycle protein 16 homolog isoform X1 [K03353]
* ANAPC7 (109312617): anaphase-promoting complex subunit 7 isoform X1 [K03354]
* CDC23 (109310258): cell division cycle protein 23 homolog [K03355]
* ANAPC10 (109309642): anaphase-promoting complex subunit 10 isoform X1 [K03357]
* CDC26 (109313811): anaphase-promoting complex subunit CDC26 [K03359]
* ANAPC13 (109315320): anaphase-promoting complex subunit 13 [K12456]
* ANAPC16 (109312501): anaphase-promoting complex subunit 16 [K25229]
* CDC20 (109307382): cell division cycle protein 20 homolog [K03363]
* FBXO43 (109320947): F-box only protein 43 [K10318]
* PTTG1 (109309979): securin isoform X1 [K06635]
* ESPL1 (109323407): separin isoform X1 [K02365; EC 3.4.22.49]
* SMC1B (109316332): structural maintenance of chromosomes protein 1B isoform X1 [K06636]
* SMC3 (109324127): structural maintenance of chromosomes protein 3 [K06669]
* CCNB1 (109307983): G2/mitotic-specific cyclin-B1 isoform X1 [K05868]
* BUB1 (109316210): mitotic checkpoint serine/threonine-protein kinase BUB1 [K02178; EC 2.7.11.1]
* MAD2L1 (109309346): mitotic spindle assembly checkpoint protein MAD2A [K02537]
* MAD2L2 (109314271): mitotic spindle assembly checkpoint protein MAD2B [K13728]
* MAD1L1 (109314727): mitotic spindle assembly checkpoint protein MAD1 isoform X1 [K06679]
* CCNE1 (109310570): G1/S-specific cyclin-E1 isoform X1 [K06626]
* CCNE2 (109320537): G1/S-specific cyclin-E2 isoform X1 [K06626]
* SGO1 (109310627): shugoshin 1 isoform X1 [K11580]
* PPP2R5C (109321765): serine/threonine-protein phosphatase 2A 56 kDa regulatory subunit gamma isoform isoform X1 [K11584]
* PPP2R5D (109319434): serine/threonine-protein phosphatase 2A 56 kDa regulatory subunit delta isoform isoform X1 [K11584]
* PPP2R5A (109319707): serine/threonine-protein phosphatase 2A 56 kDa regulatory subunit alpha isoform [K11584]
* PPP2R5E (109320655): serine/threonine-protein phosphatase 2A 56 kDa regulatory subunit epsilon isoform isoform X1 [K11584]
* PPP2CA (109310091): serine/threonine-protein phosphatase 2A catalytic subunit alpha isoform [K04382; EC 3.1.3.16]
* PLCZ1 (109316417): LOW QUALITY PROTEIN: 1-phosphatidylinositol 4,5-bisphosphate phosphodiesterase zeta-1 [K05861; EC 3.1.4.11]
* ITPR1 (109311155): inositol 1,4,5-trisphosphate receptor type 1 isoform X1 [K04958]
* ITPR2 (109316376): inositol 1,4,5-trisphosphate receptor type 2 [K04959]
* ITPR3 (109317804): inositol 1,4,5-trisphosphate receptor type 3 [K04960]
* CALML6 (109314540): calmodulin-like protein 6 isoform X1 [K02183]
* CALM1 (109321679): calmodulin isoform X1 [K02183]
* CALML4 (109309209): calmodulin-like protein 4 isoform X1 [K02183]
* 109315848: calmodulin, striated muscle [K02183]
* CALM2 (109319631): calmodulin [K02183]
* PPP3CA (109321863): serine/threonine-protein phosphatase 2B catalytic subunit alpha isoform [K04348; EC 3.1.3.16]
* PPP3CB (109323969): serine/threonine-protein phosphatase 2B catalytic subunit beta isoform isoform X1 [K04348; EC 3.1.3.16]
* PPP3R1 (109319524): calcineurin subunit B type 1 [K06268]
* CAMK2D (109309367): calcium/calmodulin-dependent protein kinase type II subunit delta isoform X1 [K04515; EC 2.7.11.17]
* CAMK2A (109310164): calcium/calmodulin-dependent protein kinase type II subunit alpha isoform X1 [K04515; EC 2.7.11.17]
* CAMK2G (109323865): calcium/calmodulin-dependent protein kinase type II subunit gamma [K04515; EC 2.7.11.17]
